CTP biosynthesis via salvage pathway in Brachypodius melanocephalos

Class: Pyrimidine metabolism. Proteins placed by automatic annotation (unreviewed entries).

Sub-pathway: CTP from cytidine
Step 1 of 3: uridine/cytidine kinase (EC 2.7.1.48). Genes: Uckl1_0 (BRAATR_R07557, A0A7K7M2P0), Uck2 (BRAATR_R10537, A0A7K7MBP5)
  uridine + ATP = UMP + ADP + H(+) [RHEA:16825]
  cytidine + ATP = CMP + ADP + H(+) [RHEA:24674]
Step 1 of 3: uridine/cytidine kinase (EC 2.7.1.48). Genes: Uck1 (BRAATR_R09349, A0A7K7LZQ6)
  cytidine + ATP = CMP + ADP + H(+) [RHEA:24674]
  uridine + ATP = UMP + ADP + H(+) [RHEA:16825]
